# Nitrogen metabolism - Streptococcus mitis
KEGG pathway smb00910
Organism: Streptococcus mitis (Prokaryotes > Bacteria > Bacilli > Streptococcus)
The steps and any description are KEGG's general ones. This genome's genes are matched to them by orthology.
Class: Metabolism > Energy metabolism

## Reactions
Ammonia => L-Glutamine. ATP + L-Glutamate + Ammonia <=> ADP + Orthophosphate + L-Glutamine (R00253, EC 6.3.1.2). Catalysed by glutamine synthetase: glnA (smi_0349).
L-Glutamate <=> Ammonia. L-Glutamate + NADP+ + H2O <=> 2-Oxoglutarate + Ammonia + NADPH + H+ (R00248, EC 1.4.1.4). Catalysed by glutamate dehydrogenase (NADP+): gdhA (smi_0814).
CO2 => HCO3-. HCO3- + H+ <=> CO2 + H2O (R10092, EC 4.2.1.1). Catalysed by carbonic anhydrase: smi_0030.
